Pathway: Natural killer cell mediated cytotoxicity - Camelus ferus (Wild Bactrian camel)
KEGG pathway cfr04650
Organism: Camelus ferus (Wild Bactrian camel) (Eukaryotes > Animals > Mammals > Artiodactyla)
The steps and any description are KEGG's general ones. This genome's genes are matched to them by orthology.
Class: Organismal Systems > Immune system

Natural killer (NK) cells are lymphocytes of the innate immune system that are involved in early defenses against both allogeneic (nonself) cells and autologous cells undergoing various forms of stress, such as infection with viruses, bacteria, or parasites or malignant transformation. Although NK cells do not express classical antigen receptors of the immunoglobulin gene family, such as the antibodies produced by B cells or the T cell receptor expressed by T cells, they are equipped with various receptors whose engagement allows them to discriminate between target and nontarget cells. Activating receptors bind ligands on the target cell surface and trigger NK cell activation and target cell lysis. However Inhibitory receptors recognize MHC class I molecules (HLA) and inhibit killing by NK cells by overruling the actions of the activating receptors. This inhibitory signal is lost when the target cells do not express MHC class I and perhaps also in cells infected with virus, which might inhibit MHC class I exprssion or alter its conformation. The mechanism of NK cell killing is the same as that used by the cytotoxic T cells generated in an adaptive immune response; cytotoxic granules are released onto the surface of the bound target cell, and the effector proteins they contain penetrate the cell membrane and induce programmed cell death.

## Interactions and regulation (reference wiring, genes placed by orthology)
- Key: -> activation, -| inhibition, => induced expression, =| repressed expression, --- binding, -+- dissociation, ..> indirect effect, -/- lost interaction, ... state change.
- the complex of 102512731 [KLRD1] + 102521616 [KLRC1] -> PTPN6; PTPN11/102505930 [PTPN11]
- PTPN11/102505930 [PTPN11] -| VAV2/VAV1/VAV3; LCP2; LAT/LAT2 (dephosphorylation)
- LCP2 -> GRB2
- GRB2 -> SOS1/SOS2
- SOS1/SOS2 -> HRAS/KRAS/NRAS
- HRAS/KRAS/NRAS -> BRAF/RAF1/ARAF
- BRAF/RAF1/ARAF -> MAP2K1/MAP2K2 (phosphorylation)
- MAP2K1/MAP2K2 -> MAPK1/MAPK3 (phosphorylation)
- MAPK1/MAPK3 ..> TNF; CSF2; IFNG
- IFNG -> IFNGR1/IFNGR2; IFNAR1 group (IFNAR1, IFNAR2, IFNGR1, IFNGR2)
- IFNGR1/IFNGR2 ..> FAS
- IFNAR1 group ..> TNFSF10
- TNFSF10 -> 102505260 [TNFRSF10A_B]/106730027 [TNFRSF10A_B]/116660778 [TNFRSF10A_B]
- VAV2/VAV1/VAV3 -> RAC1/RAC2/RAC3
- RAC1/RAC2/RAC3 -> PAK1
- PAK1 -> MAP2K1/MAP2K2 (phosphorylation)
- LAT/LAT2 -> GRB2
- PTPN6 -| VAV2/VAV1/VAV3; LCP2; LAT/LAT2 (dephosphorylation)
- ICAM1/ICAM2/116656647 [ICAM2] -> the complex of ITGAL + ITGB2
- ICAM1/ICAM2/116656647 [ICAM2] -> the complex of ITGB2 + ITGAL
- the complex of ITGB2 + ITGAL -> PTK2B; VAV2/VAV1/VAV3
- PTK2B -> RAC1/RAC2/RAC3
- LCK -> TYROBP (phosphorylation)
- TYROBP -> 102509559 [ZAP70]; SYK/102521769 [SYK]
- TYROBP --- 102512731 [KLRD1]; NCR2
- SYK/102521769 [SYK] -> PIK3CD group (PIK3CD, PIK3CB, PIK3CA, PIK3R2, PIK3R1, 102505690 [PIK3R1_2_3]); SHC1 group (SHC1, SHC2, SHC3, SHC4)
- SYK/102521769 [SYK] -> LCP2; LAT/LAT2; LAT (phosphorylation)
- SHC1 group -> GRB2
- PIK3CD group -> RAC1/RAC2/RAC3
- LAT -> GRB2; PLCG1/PLCG2
- 102509559 [ZAP70] -> PIK3CD group; SHC1 group
- 102509559 [ZAP70] -> LCP2; LAT/LAT2; LAT (phosphorylation)
- SH3BP2 --- VAV2/VAV1/VAV3; PLCG1/PLCG2
- PLCG1/PLCG2 -> VAV2/VAV1/VAV3
- FYN -> TYROBP; FCER1G; CD247 (phosphorylation)
- CD247 -> 102509559 [ZAP70]; SYK/102521769 [SYK]
- CD247 --- 102513768 [NCR1]; 102516303 [FCGR3]; NCR3
- FCER1G -> 102509559 [ZAP70]; SYK/102521769 [SYK]
- FCER1G --- 102513768 [NCR1]; 102516303 [FCGR3]; NCR3
- 102503920 [RAET1] -> KLRK1
- 102504228 [MIC] -> KLRK1
- 102504173 [ULBP] -> KLRK1
- CD48 -> CD244
- CD244 -> SH2D1B; SH2D1A; LAT
- SH2D1A -> FYN
- FYN -> CD244 (phosphorylation)
- HCST -> PLCG1/PLCG2; PIK3CD group; GRB2
- HCST --- KLRK1
- PPP3CA group (PPP3CA, PPP3CB, PPP3CC, PPP3R2, PPP3R1) -> NFATC2/NFATC1 (dephosphorylation)
- NFATC2/NFATC1 ..> TNF; CSF2
- IFNG group (IFNG, IFNB1, 102512333 [IFNA], 102513056 [IFNA], 102513158 [IFNA], 102516460 [IFNA], 102519964 [IFNA], 106730619 [IFNA], 116663075 [IFNA], 116663078 [IFNA]) -> IFNAR1 group
- FASLG -> FAS
- 102518273 [GZMB]/116664195 [GZMB]/116664198 [GZMB] -> CASP3; BID

## Genes
- PIK3CD (102518643): LOW QUALITY PROTEIN: phosphatidylinositol 4,5-bisphosphate 3-kinase catalytic subunit delta isoform [K00922; EC 2.7.1.153]
- PIK3CB (102519994): phosphatidylinositol 4,5-bisphosphate 3-kinase catalytic subunit beta isoform [K00922; EC 2.7.1.153]
- PIK3CA (102523502): phosphatidylinositol 4,5-bisphosphate 3-kinase catalytic subunit alpha isoform [K00922; EC 2.7.1.153]
- PLCG1 (102524452): 1-phosphatidylinositol 4,5-bisphosphate phosphodiesterase gamma-1 isoform X1 [K01116; EC 3.1.4.11]
- 102518273: granzyme B [K01353; EC 3.4.21.79]
- 116664195: mast cell protease 1A-like [K01353; EC 3.4.21.79]
- 116664198: mast cell protease 1A-like [K01353; EC 3.4.21.79]
- CASP3 (102520133): caspase-3 [K02187; EC 3.4.22.56]
- 102505690: phosphoinositide-3-kinase regulatory subunit alpha/beta/delta [K02649]
- PIK3R2 (102513205): phosphatidylinositol 3-kinase regulatory subunit beta isoform X1 [K02649]
- PIK3R1 (102520923): phosphatidylinositol 3-kinase regulatory subunit alpha isoform X2 [K02649]
- PRKCA (102507832): protein kinase C alpha type isoform X1 [K02677; EC 2.7.11.13]
- HRAS (102524334): GTPase HRas isoform X1 [K02833]
- SOS1 (102507247): son of sevenless homolog 1 isoform X1 [K03099]
- SOS2 (102517014): son of sevenless homolog 2 [K03099]
- TNF (102510424): tumor necrosis factor [K03156]
- PPP3CA (102505131): serine/threonine-protein phosphatase 2B catalytic subunit alpha isoform isoform X1 [K04348; EC 3.1.3.16]
- PPP3CB (102513924): serine/threonine-protein phosphatase 2B catalytic subunit beta isoform isoform X1 [K04348; EC 3.1.3.16]
- PPP3CC (102515660): serine/threonine-protein phosphatase 2B catalytic subunit gamma isoform isoform X1 [K04348; EC 3.1.3.16]
- GRB2 (102515306): growth factor receptor-bound protein 2 [K04364]
- BRAF (102524100): serine/threonine-protein kinase B-raf [K04365; EC 2.7.11.1]
- RAF1 (102517521): RAF proto-oncogene serine/threonine-protein kinase isoform X1 [K04366; EC 2.7.11.1]
- MAP2K1 (102515937): dual specificity mitogen-activated protein kinase kinase 1 [K04368; EC 2.7.12.2]
- MAP2K2 (102511209): dual specificity mitogen-activated protein kinase kinase 2 isoform X1 [K04369; EC 2.7.12.2]
- MAPK1 (102517586): mitogen-activated protein kinase 1 [K04371; EC 2.7.11.24]
- MAPK3 (102521659): mitogen-activated protein kinase 3 [K04371; EC 2.7.11.24]
- FASLG (102503604): tumor necrosis factor ligand superfamily member 6 [K04389]
- FAS (102518538): tumor necrosis factor receptor superfamily member 6 isoform X1 [K04390]
- RAC1 (102516893): ras-related C3 botulinum toxin substrate 1 isoform X1 [K04392]
- PAK1 (102514942): serine/threonine-protein kinase PAK 1 [K04409; EC 2.7.11.1]
- NFATC1 (102523589): nuclear factor of activated T-cells, cytoplasmic 1 isoform X1 [K04446]
- IFNG (102504614): interferon gamma [K04687]
- TNFSF10 (102506160): tumor necrosis factor ligand superfamily member 10 [K04721]
- 102505260: tumor necrosis factor receptor superfamily member 10B isoform X1 [K04722]
- 106730027: tumor necrosis factor receptor superfamily member 10A isoform X1 [K04722]
- 116660778: tumor necrosis factor receptor superfamily member 10B-like isoform X1 [K04722]
- BID (102522363): BH3-interacting domain death agonist isoform X1 [K04726]
- IFNAR1 (102523764): LOW QUALITY PROTEIN: interferon alpha/beta receptor 1 [K05130]
- IFNAR2 (102518206): interferon alpha/beta receptor 2 [K05131]
- IFNGR1 (102522759): interferon gamma receptor 1 isoform X1 [K05132]
- IFNGR2 (102523264): interferon gamma receptor 2 isoform X1 [K05133]
- 102512333: interferon alpha-1-like [K05414]
- 102513056: interferon alpha-3-like [K05414]
- 102513158: LOW QUALITY PROTEIN: interferon alpha-14 [K05414]
- 102516460: interferon alpha-14-like [K05414]
- 102519964: interferon alpha-1-like [K05414]
- 106730619: LOW QUALITY PROTEIN: interferon alpha-14-like [K05414]
- 116663075: interferon alpha-1-like [K05414]
- 116663078: interferon alpha-1-like [K05414]
- IFNB1 (102513411): interferon beta [K05415]
- CSF2 (102523249): granulocyte-macrophage colony-stimulating factor [K05427]
- PTPN6 (102513195): tyrosine-protein phosphatase non-receptor type 6 isoform X1 [K05697; EC 3.1.3.48]
- FYN (102506492): tyrosine-protein kinase Fyn isoform X1 [K05703; EC 2.7.10.2]
- ITGAL (102519794): integrin alpha-L isoform X4 [K05718]
- VAV2 (102509705): guanine nucleotide exchange factor VAV2 isoform X1 [K05730]
- VAV1 (102511438): proto-oncogene vav [K05730]
- VAV3 (102518740): LOW QUALITY PROTEIN: guanine nucleotide exchange factor VAV3 [K05730]
- SYK (102504839): tyrosine-protein kinase SYK isoform X1 [K05855; EC 2.7.10.2]
- 102521769: LOW QUALITY PROTEIN: tyrosine-protein kinase SYK-like [K05855; EC 2.7.10.2]
- LCK (102507741): tyrosine-protein kinase Lck isoform X1 [K05856; EC 2.7.10.2]
- PLCG2 (102514470): 1-phosphatidylinositol 4,5-bisphosphate phosphodiesterase gamma-2 isoform X1 [K05859; EC 3.1.4.11]
- PTK2B (102520664): protein-tyrosine kinase 2-beta isoform X1 [K05871; EC 2.7.10.2]
- PPP3R2 (106729683): calcineurin subunit B type 2 [K06268]
- PPP3R1 (116669020): calcineurin subunit B type 1 [K06268]
- SHC1 (102524489): SHC-transforming protein 1 isoform X1 [K06279]
- CD247 (102508673): T-cell surface glycoprotein CD3 zeta chain isoform X1 [K06453]
- 102516303: low affinity immunoglobulin gamma Fc region receptor III isoform X1 [K06463]
- ITGB2 (102512225): integrin beta-2 [K06464]
- CD48 (102519589): CD48 antigen [K06479]
- ICAM1 (102509968): intercellular adhesion molecule 1 isoform X1 [K06490]
- 102512731: natural killer cells antigen CD94 isoform X2 [K06516]
- ICAM2 (102506520): intercellular adhesion molecule 2 [K06523]
- 116656647: intercellular adhesion molecule 2-like isoform X1 [K06523]
- 102521616: LOW QUALITY PROTEIN: NKG2-A/NKG2-B type II integral membrane protein-like [K06541]
- CD244 (102508557): LOW QUALITY PROTEIN: natural killer cell receptor 2B4 [K06582]
- KLRK1 (102512489): LOW QUALITY PROTEIN: NKG2-D type II integral membrane protein [K06728]
- 102513768: natural cytotoxicity triggering receptor 1 isoform X2 [K06741]
- NCR2 (102505668): natural cytotoxicity triggering receptor 2 [K06742]
- NCR3 (106728911): LOW QUALITY PROTEIN: natural cytotoxicity triggering receptor 3 [K06743]
- 102505930: tyrosine-protein phosphatase non-receptor type 11-like isoform X1 [K07293; EC 3.1.3.48]
- PTPN11 (102523889): tyrosine-protein phosphatase non-receptor type 11 isoform X1 [K07293; EC 3.1.3.48]
- 102509559: tyrosine-protein kinase ZAP-70 isoform X1 [K07360; EC 2.7.10.2]
- LCP2 (102510873): lymphocyte cytosolic protein 2 isoform X1 [K07361]
- LAT (102510688): linker for activation of T-cells family member 1 isoform X2 [K07362]
- PRF1 (102506470): perforin 1 [K07818]
- KRAS (102516372): GTPase KRas isoform X1 [K07827]
- NRAS (102509562): GTPase NRas [K07828]
- RAC2 (102519112): ras-related C3 botulinum toxin substrate 2 isoform X1 [K07860]
- RAC3 (102508710): ras-related C3 botulinum toxin substrate 3 isoform X1 [K07861]
- FCER1G (102524557): high affinity immunoglobulin epsilon receptor subunit gamma [K07983]
- SH3BP2 (102512228): SH3-domain binding protein 2 [K07984]
- 102504228: MHC class I-related protein [K07985]
- 102504173: UL16 binding protein [K07986]
- 102503920: retinoic acid early transcript 1 [K07987]
- HCST (102509011): hematopoietic cell signal transducer [K07988]
- SH2D1B (102513279): SH2 domain-containing protein 1B [K07989]
- SH2D1A (102509316): SH2 domain-containing protein 1A [K07990]
- TYROBP (102509258): TYRO protein tyrosine kinase binding protein [K07992]
- ARAF (102506774): serine/threonine-protein kinase A-Raf isoform X1 [K08845; EC 2.7.11.1]
- NFATC2 (102521501): nuclear factor of activated T-cells, cytoplasmic 2 isoform X1 [K17332]
- SHC2 (102506382): SHC-transforming protein 2 isoform X1 [K17447]
- SHC3 (102508169): SHC-transforming protein 3 [K17448]
- SHC4 (102517753): SHC-transforming protein 4 [K17449]
- PRKCB (102511859): protein kinase C beta type isoform X1 [K19662; EC 2.7.11.13]
- PRKCG (102513516): protein kinase C gamma type [K19663; EC 2.7.11.13]
- LAT2 (102515251): linker for activation of T-cells family member 2 [K26356]
